Sulfate assimilation in Cytospora schulzeri

Class: Sulfur metabolism. Proteins placed by automatic annotation (unreviewed entries).

Member: sulfate adenylyltransferase (EC 2.7.7.4); adenylyl-sulfate kinase (EC 2.7.1.25). Genes: MET3 (VMCG_01673, A0A423X3E2)
  sulfate + ATP + H(+) = adenosine 5'-phosphosulfate + diphosphate [RHEA:18133]
  adenosine 5'-phosphosulfate + ATP = 3'-phosphoadenylyl sulfate + ADP + H(+) [RHEA:24152]
